Dolichyl-diphosphooligosaccharide biosynthesis

Organism: Aegilops tauschii
Source: Plant Reactome R-ATA-1119573; GO: oligosaccharide biosynthetic process (GO:0009312)

Inferred computationally, by protein orthology, from the curated rice pathway; names of forms and residue numbers follow that pathway's proteins.

Parent pathway: Carbohydrate metabolism

Steps, following the curated links (steps without a link are placed after those that make their inputs):

1. (mannosyl)8-(N-acetylglucosaminyl)2-diphosphodolichol+dolichyl beta-D-mannosyl phosphate->(mannosyl)9-(N-acetylglucosaminyl)2-diphosphodolichol+dolichyl-phosphate
Equation: (mannosyl)8-(N-acetylglucosaminyl)2-diphosphodolichol + dolichyl beta-D-mannosyl phosphate → (mannosyl)9-(N-acetylglucosaminyl)2-diphosphodolichol + dolichyl-phosphate
Location: cytosol
Catalyst: Mannosyltransferase II
Where:
  Mannosyltransferase II = any of AET5Gv20862700, AET6Gv20067200
Followed by: step 2

2. (mannosyl)9-(N-acetylglucosaminyl)2-diphosphodolichol+dolichyl beta-D-glucosyl phosphate->glucosyl-(mannosyl)9-(N-acetylglucosaminyl)2-diphosphodolichol+dolichyl-phosphate
Equation: (mannosyl)9-(N-acetylglucosaminyl)2-diphosphodolichol + DbGP → glucosyl-(mannosyl)9-(N-acetylglucosaminyl)2-diphosphodolichol + dolichyl-phosphate
Location: cytosol
Catalyst: LOC109746970
Where:
  DbGP = dolichyl beta-D-glucosyl phosphate
Followed by: step 3

3. glucosyl-(mannosyl)9-(N-acetylglucosaminyl)2-diphosphodolichol+dolichyl beta-D-glucosyl phosphate->(glucosyl)2(mannosyl)9-(N-acetylglucosaminyl)2-diphosphodolichol+dolichyl-phosphate
Equation: glucosyl-(mannosyl)9-(N-acetylglucosaminyl)2-diphosphodolichol + DbGP → (glucosyl)2(mannosyl)9-(N-acetylglucosaminyl)2-diphosphodolichol + dolichyl-phosphate
Location: cytosol
Catalyst: LOC109746970

4. mannosyl-(N-acetylglucosaminyl)2-diphosphodolichol+GDP-D-mannose->(mannosyl)2-(N-acetylglucosaminyl)2-diphosphodolichol+GDP
Equation: mannosyl-(N-acetylglucosaminyl)2-diphosphodolichol + GDP-Man → (mannosyl)2-(N-acetylglucosaminyl)2-diphosphodolichol + GDP
Location: cytosol
Catalyst: Mannosyltransferase II, GDP-Man:Man(1)GlcNAc(2)-PP-Dol alpha-1,3-mannosyltransferase activity (EC 2.4.1.132)
Where:
  GDP-Man = GDP-alpha-D-mannose(2-)
Followed by: step 5

5. (mannosyl)2-(N-acetylglucosaminyl)2-diphosphodolichol+GDP-D-mannose->(mannosyl)3-(N-acetylglucosaminyl)2-diphosphodolichol+GDP
Equation: (mannosyl)2-(N-acetylglucosaminyl)2-diphosphodolichol + GDP-Man → (mannosyl)3-(N-acetylglucosaminyl)2-diphosphodolichol + GDP
Location: cytosol
Catalyst: Mannosyltransferase II

6. (mannosyl)6-(N-acetylglucosaminyl)2-diphosphodolichol+dolichyl beta-D-mannosyl phosphate->(mannosyl)7-(N-acetylglucosaminyl)2-diphosphodolichol+dolichyl-phosphate
Equation: (mannosyl)6-(N-acetylglucosaminyl)2-diphosphodolichol + dolichyl beta-D-mannosyl phosphate → (mannosyl)7-(N-acetylglucosaminyl)2-diphosphodolichol + dolichyl-phosphate
Location: cytosol
Catalyst: Mannosyltransferase II

7. UDP-N-acetylglucosamine--dolichyl-phosphate N-acetylglucosaminephosphotransferase
Equation: dolichyl-phosphate + UDP-GlcNAc → N-acetylglucosaminyl-diphosphodolichol + UMP
Location: cytosol
Catalyst: LOC109758837, UDP-N-acetylglucosamine-dolichyl-phosphate N-acetylglucosaminephosphotransferase activity (EC 2.7.8.15)
Where:
  UDP-GlcNAc = UDP-N-acetyl-alpha-D-glucosamine(2-)
  UMP = uridine 5'-monophosphate(2-)

Members (4): AET5Gv20862700, AET6Gv20067200, LOC109746970, LOC109758837